Butanoate metabolism in unclassified Sutterellaceae (metagenomic species pangenome msp_1728)
Subsystem of Gut microbiome atlas model msp_1728, a genome-scale metabolic model of unclassified Sutterellaceae (metagenomic species pangenome msp_1728). It holds 5 reactions.
The model file names no subsystems; reactions are grouped by the subsystem or pathway that their identifiers have in BiGG, VMH, KEGG or MetaCyc, so a group may be only a fragment of its pathway.

1. rxn02527, EC 1.1.1.-
   NADH + H+ + Butanal => NAD + n-Butanol  (cytosol)

2. rxn02528, EC 1.1.1.-
   NADPH + H+ + Butanal <=> NADP + n-Butanol  (cytosol)

3. rxn02768, EC 4.2.1.-
   H2O + Glutaconyl-1-CoA <=> 2-Hydroxyglutaryl-CoA  (cytosol)

4. (E)-Glutaconate CoA-transferase, EC 2.8.3.12
   Acetyl-CoA + 2-Hydroxyglutarate <=> Acetate + 2-Hydroxyglutaryl-CoA  (cytosol)

5. 3-Butyn-1-al:NAD+ oxidoreductase, EC 1.2.1.3
   H2O + NAD + 3-Butyn-1-al => NADH + 2 H+ + 3-Butynoate  (cytosol)